A KEGG organism pathway
Organism: Panicum virgatum (switchgrass) (Eukaryotes > Plants > Monocots > Grass family)
The steps and any description are KEGG's general ones. This genome's genes are matched to them by orthology.

## Reaction sequence 1
(1) L-Aspartate => Iminoaspartate. L-Aspartate + Oxygen <=> Iminoaspartate + Hydrogen peroxide (R00481, EC 1.4.3.16). Catalysed by L-aspartate oxidase: 120640934, 120654585.
(2) Iminoaspartate => Quinolinate. Quinolinate + 2 H2O + Orthophosphate <=> Iminoaspartate + Glycerone phosphate (R04292, EC 2.5.1.72). Catalysed by quinolinate synthase: 120666040, 120699279.
(3) Quinolinate => Nicotinate D-ribonucleotide. Nicotinate D-ribonucleotide + Diphosphate + CO2 <=> Quinolinate + 5-Phospho-alpha-D-ribose 1-diphosphate (R03348, EC 2.4.2.19). Catalysed by nicotinate-nucleotide pyrophosphorylase (carboxylating): 120686350, 120658363.
(4) Nicotinate D-ribonucleotide <=> Deamino-NAD+. ATP + Nicotinate D-ribonucleotide <=> Diphosphate + Deamino-NAD+ (R03005, EC 2.7.7.1, 2.7.7.18). Catalysed by nicotinamide mononucleotide adenylyltransferase: 120657588, 120646154, 120660969, 120681910.
(5) Deamino-NAD+ => NAD+. ATP + Deamino-NAD+ + L-Glutamine + H2O <=> AMP + Diphosphate + NAD+ + L-Glutamate (R00257, EC 6.3.5.1). Catalysed by NAD+ synthase (glutamine-hydrolysing): 120658100, 120669080.

## Further reactions
* Nicotinate D-ribonucleotide <=> Nicotinate. Nicotinate D-ribonucleotide + Diphosphate + ADP + Orthophosphate <=> Nicotinate + 5-Phospho-alpha-D-ribose 1-diphosphate + ATP + H2O + H+ (R01724, EC 6.3.4.21). Catalysed by nicotinate phosphoribosyltransferase: 120640986, 120689827, 120649171, 120682409.
* Nicotinate D-ribonucleotide => Nicotinate D-ribonucleoside. Nicotinate D-ribonucleotide + H2O <=> Nicotinate D-ribonucleoside + Orthophosphate (R03346, EC 3.1.3.5, 3.1.3.-). Catalysed by 5'/3'-nucleotidase: 120675345, 120707802, 120695054, 120665614, 120665622; pyrimidine and pyridine-specific 5'-nucleotidase: 120687303, 120661944, 120661945, 120694603, 120694604.
* Nicotinate D-ribonucleoside => Nicotinate. Nicotinate D-ribonucleoside + H2O <=> Nicotinate + D-Ribose (R10046, EC 3.2.2.3). Catalysed by uridine nucleosidase: 120706331, 120671281, 120660001, 120679052, 120713084, 120676505.
* Deamino-NAD+ => Nicotinate D-ribonucleotide. Deamino-NAD+ + H2O <=> AMP + Nicotinate D-ribonucleotide (R03004, EC 3.6.1.22, 3.6.1.9). Catalysed by ectonucleotide pyrophosphatase/phosphodiesterase family member 1/3: 120673643; NAD+ diphosphatase: 120670671, 120702555.
* NAD+ => Nicotinamide D-ribonucleotide. NAD+ + H2O <=> AMP + Nicotinamide D-ribonucleotide (R00103, EC 3.6.1.22, 3.6.1.9). Catalysed by ectonucleotide pyrophosphatase/phosphodiesterase family member 1/3: 120673643; NAD+ diphosphatase: 120670671, 120702555.
* Nicotinamide D-ribonucleotide <=> NAD+. ATP + Nicotinamide D-ribonucleotide <=> Diphosphate + NAD+ (R00137, EC 2.7.7.1, 2.7.7.18). Catalysed by nicotinamide mononucleotide adenylyltransferase: 120657588, 120646154, 120660969, 120681910.
* NAD+ => NADP+. ATP + NAD+ <=> ADP + NADP+ (R00104, EC 2.7.1.23). Catalysed by NAD+ kinase: 120685701, 120643856, 120674011, 120660436, 120677207, 120709292, 120665639.
* NAD+ => Nicotinamide. NAD+ + Histone N6-acetyl-L-lysine + H2O <=> Nicotinamide + Histone-L-lysine + O-Acetyl-ADP-ribose + H+ (R10633, EC 2.3.1.286). Catalysed by NAD-dependent protein deacetylase/lipoamidase sirtuin 4: 120663739, 120696866; NAD-dependent protein deacetylase sirtuin 6: 120640454, 120680943.
* NAD+ => Nicotinamide. NAD+ + Protein N6-acetyl-L-lysine + H2O <=> Nicotinamide + Protein lysine + O-Acetyl-ADP-ribose + H+ (R10634, EC 2.3.1.286). Catalysed by NAD-dependent protein deacetylase/lipoamidase sirtuin 4: 120663739, 120696866; NAD-dependent protein deacetylase sirtuin 6: 120640454, 120680943.
* Nicotinamide D-ribonucleotide => Nicotinamide-beta-riboside. Nicotinamide D-ribonucleotide + H2O <=> Nicotinamide-beta-riboside + Orthophosphate (R02323, EC 3.1.3.5, 3.1.3.-). Catalysed by 5'/3'-nucleotidase: 120675345, 120707802, 120695054, 120665614, 120665622; pyrimidine and pyridine-specific 5'-nucleotidase: 120687303, 120661944, 120661945, 120694603, 120694604.
* Nicotinamide-beta-riboside => Nicotinamide. Nicotinamide-beta-riboside + H2O <=> Nicotinamide + D-Ribose (R01273, EC 3.2.2.3). Catalysed by uridine nucleosidase: 120706331, 120671281, 120660001, 120679052, 120713084, 120676505.

This pathway is Nicotinate and nicotinamide metabolism - Panicum virgatum (switchgrass).
KEGG pathway pvir00760
Class: Metabolism > Metabolism of cofactors and vitamins

## Modules complete in this genome
* NAD biosynthesis, aspartate => quinolinate => NAD (M00115)
